MapMan bin: Vesicle trafficking > exocytic trafficking > Exocyst complex > component EXO70
Species: Solanum lycopersicum
Database: MapMan bin assignment (PLAZA 5.0)
Identifier: 22.5.1.1
Parent bin: Vesicle trafficking > exocytic trafficking > Exocyst complex

Genes assigned to this bin (22):
LOC101243736, LOC101249131, LOC101253481, LOC101253690, LOC101255283, LOC101256188, LOC101256487, LOC101256959, LOC101260696, LOC101260888, LOC101261092, LOC101261477, LOC101261607, LOC101263885, LOC101265644, LOC101265934, LOC544143, LOC778219, Solyc03g122240.3, Solyc04g009740.4, Solyc08g069100.1, Solyc09g005840.2
